Organism: Physcomitrium patens
Source: MapMan bin assignment (PLAZA 5.0)

Genes assigned to this bin (3):
- LOC112289429 (peroxygenase)
- LOC112275818 (peroxygenase)
- LOC112283344 (peroxygenase)

MapMan bin: Lipid metabolism > lipid droplet-associated activities > peroxygenase (CALEOSIN/CLO/PXG)
Identifier: 5.9.3
Parent bin: Lipid metabolism > lipid droplet-associated activities
